A KEGG organism pathway
Organism: Thermoanaerobacter sp. X514 (Prokaryotes > Bacteria > Clostridia > Thermoanaerobacter)
Projected from a reference pathway through KEGG orthologs, so not all of it need apply to this organism.

Reactions
L-Aspartate => 4-Phospho-L-aspartate. ATP + L-Aspartate <=> ADP + 4-Phospho-L-aspartate (R00480, EC 2.7.2.4). Catalysed by aspartate kinase: Teth514_1634.
Pyruvate + L-Aspartate 4-semialdehyde => (2S,4S)-4-Hydroxy-2,3,4,5-tetrahydrodipicolinate. L-Aspartate 4-semialdehyde + Pyruvate <=> (2S,4S)-4-Hydroxy-2,3,4,5-tetrahydrodipicolinate + H2O (R10147, EC 4.3.3.7). Catalysed by 4-hydroxy-tetrahydrodipicolinate synthase: Teth514_2184.
(2S,4S)-4-Hydroxy-2,3,4,5-tetrahydrodipicolinate => 2,3,4,5-Tetrahydrodipicolinate. 2,3,4,5-Tetrahydrodipicolinate + NAD+ + H2O <=> (2S,4S)-4-Hydroxy-2,3,4,5-tetrahydrodipicolinate + NADH + H+ (R04198, EC 1.17.1.8). Catalysed by 4-hydroxy-tetrahydrodipicolinate reductase: Teth514_2185.
(2S,4S)-4-Hydroxy-2,3,4,5-tetrahydrodipicolinate => 2,3,4,5-Tetrahydrodipicolinate. 2,3,4,5-Tetrahydrodipicolinate + NADP+ + H2O <=> (2S,4S)-4-Hydroxy-2,3,4,5-tetrahydrodipicolinate + NADPH + H+ (R04199, EC 1.17.1.8). Catalysed by 4-hydroxy-tetrahydrodipicolinate reductase: Teth514_2185.

Other genes on the map
Teth514_2183: aspartate-semialdehyde dehydrogenase [K00133; EC 1.2.1.11]

The pathway described above: Monobactam biosynthesis - Thermoanaerobacter sp. X514
KEGG pathway tex00261
Class: Metabolism > Biosynthesis of other secondary metabolites
